Quinolate metabolism in Eurypyga helias

Class: Secondary metabolite metabolism. Proteins placed by automatic annotation (unreviewed entries).

Member: aminocarboxymuconate-semialdehyde decarboxylase (EC 4.1.1.45). Genes: N326_11625 (A0A093LHW5)
  (2Z,4Z)-2-amino-3-carboxymuconate 6-semialdehyde + H(+) = 2-aminomuconate 6-semialdehyde + CO2 [RHEA:16557]
